AGORA2 Corynebacterium ammoniagenes DSM 20306: Starch and sucrose metabolism
Organism: Corynebacterium ammoniagenes DSM 20306
9 reactions and 6 genes.

reaction | equation | compartment | EC | gene rule | PMID
glycogen phosphorylase | Glycogen + phosphate => D-Glucose 1-phosphate | cytosol | - | g.2775.peg.2213 | -
3 phospho D glyceroyl phosphate alpha D glucose 1 phosphate 6 phosphotransferase | 3-Phospho-D-glyceroyl phosphate + D-Glucose 1-phosphate <=> 3-Phospho-D-glycerate + Alpha-D-Glucose 1,6-bisphosphate | cytosol | - | g.2775.peg.1329 | -
alpha,alpha-trehalose-phosphate synthase (UDP-forming) | D-Glucose 6-phosphate + UDPglucose => H+ + alpha,alpha-Trehalose 6-phosphate + UDP | cytosol | 2.4.1.15 | g.2775.peg.40 | -
trehalose-phosphatase | H2O + alpha,alpha-Trehalose 6-phosphate => phosphate + Trehalose | cytosol | 3.1.3.12 | g.2775.peg.697 | -
maltose trehalose isomerase | Trehalose <=> Maltose | cytosol | 5.4.99.16 | g.2775.peg.1118 | -
Amylomaltase (maltotriose) | Maltose + maltotriose => D-glucose + Maltotetraose | cytosol | 2.4.1.25 | g.2775.peg.1649 | -
Amylomaltase (maltotetraose) | Maltose + Maltotetraose => D-glucose + maltopentaose | cytosol | 2.4.1.25 | g.2775.peg.1649 | -
Amylomaltase (maltopentaose) | Maltose + maltopentaose => D-glucose + Maltohexaose | cytosol | 2.4.1.25 | g.2775.peg.1649 | -
Amylomaltase (maltohexaose) | Maltose + Maltohexaose => D-glucose + maltoheptaose | cytosol | 2.4.1.25 | g.2775.peg.1649 | -